Organism: Heliorestis acidaminivorans. Proteins placed by automatic annotation (unreviewed entries).

Sub-pathway: L-histidine from 5-phospho-alpha-D-ribose 1-diphosphate
Step 1 of 9: ATP phosphoribosyltransferase (EC 2.4.2.17). Genes: hisG (F9B85_08370, A0A6I0EWW9)
  1-(5-phospho-beta-D-ribosyl)-ATP + diphosphate = 5-phospho-alpha-D-ribose 1-diphosphate + ATP [RHEA:18473]
Step 3 of 9: phosphoribosyl-AMP cyclohydrolase (EC 3.5.4.19); phosphoribosyl-ATP diphosphatase (EC 3.6.1.31). Genes: hisI (F9B85_08405, A0A6I0F0Q8)
  1-(5-phospho-beta-D-ribosyl)-5'-AMP + H2O = 1-(5-phospho-beta-D-ribosyl)-5-[(5-phospho-beta-D-ribosylamino)methylideneamino]imidazole-4-carboxamide [RHEA:20049]
  1-(5-phospho-beta-D-ribosyl)-ATP + H2O = 1-(5-phospho-beta-D-ribosyl)-5'-AMP + diphosphate + H(+) [RHEA:22828]
Step 4 of 9: 1-(5-phosphoribosyl)-5-[(5-phosphoribosylamino)methylideneamino]imidazole-4-carboxamide isomerase (EC 5.3.1.16). Genes: hisA (F9B85_08395, A0A6I0EZ33)
  1-(5-phospho-beta-D-ribosyl)-5-[(5-phospho-beta-D-ribosylamino)methylideneamino]imidazole-4-carboxamide = 5-[(5-phospho-1-deoxy-D-ribulos-1-ylimino)methylamino]-1-(5-phospho-beta-D-ribosyl)imidazole-4-carboxamide [RHEA:15469]
Step 5 of 9: imidazole glycerol-phosphate synthase (EC 4.3.2.10). Genes: wbuZ (F9B85_06650, A0A6I0EUH0), hisF (F9B85_08400, A0A6I0F2G7)
  5-[(5-phospho-1-deoxy-D-ribulos-1-ylimino)methylamino]-1-(5-phospho-beta-D-ribosyl)imidazole-4-carboxamide + L-glutamine = D-erythro-1-(imidazol-4-yl)glycerol 3-phosphate + 5-amino-1-(5-phospho-beta-D-ribosyl)imidazole-4-carboxamide + L-glutamate + H(+) [RHEA:24793]
Step 5 of 9: imidazole glycerol-phosphate synthase (EC 4.3.2.10); glutaminase (EC 3.5.1.2). Genes: hisH (F9B85_06645, A0A6I0EUW1), hisH (F9B85_08390, A0A6I0F033)
  5-[(5-phospho-1-deoxy-D-ribulos-1-ylimino)methylamino]-1-(5-phospho-beta-D-ribosyl)imidazole-4-carboxamide + L-glutamine = D-erythro-1-(imidazol-4-yl)glycerol 3-phosphate + 5-amino-1-(5-phospho-beta-D-ribosyl)imidazole-4-carboxamide + L-glutamate + H(+) [RHEA:24793]
  L-glutamine + H2O = L-glutamate + NH4(+) [RHEA:15889]
Step 6 of 9: imidazoleglycerol-phosphate dehydratase (EC 4.2.1.19). Genes: hisB (F9B85_08385, A0A6I0EU09)
  D-erythro-1-(imidazol-4-yl)glycerol 3-phosphate = 3-(imidazol-4-yl)-2-oxopropyl phosphate + H2O [RHEA:11040]
Step 7 of 9: histidinol-phosphate transaminase (EC 2.6.1.9). Genes: hisC (F9B85_08380, A0A6I0F5U8)
  L-histidinol phosphate + 2-oxoglutarate = 3-(imidazol-4-yl)-2-oxopropyl phosphate + L-glutamate [RHEA:23744]
Step 8 of 9: histidinol-phosphatase (EC 3.1.3.15). Genes: F9B85_10860 (A0A6I0F0F6), F9B85_02380 (A0A6I0F6E1)
  L-histidinol phosphate + H2O = L-histidinol + phosphate [RHEA:14465]
Step 9 of 9: histidinol dehydrogenase (EC 1.1.1.23). Genes: hisD (F9B85_08375, A0A6I0F2S1)
  L-histidinol + 2 NAD(+) + H2O = L-histidine + 2 NADH + 3 H(+) [RHEA:20641]

Not placed at a step:
Other members. Genes: hisZ (F9B85_08365, A0A6I0EQZ8)

Pathway: L-histidine biosynthesis (amino-acid biosynthesis) in Heliorestis acidaminivorans.
